Organism: Saccharopolyspora phatthalungensis. Proteins placed by automatic annotation (unreviewed entries).

Sub-pathway: isocitrate from oxaloacetate
Step 1 of 2: citrate synthase (unknown stereospecificity) (EC 2.3.3.16); citrate (Si)-synthase (EC 2.3.3.1). Genes: BJ970_001304 (A0A840Q1D2)
  oxaloacetate + acetyl-CoA + H2O = citrate + CoA + H(+) [RHEA:16845]
Step 2 of 2: aconitate hydratase (EC 4.2.1.3). Genes: BJ970_005728 (A0A840QHK3)
  citrate = D-threo-isocitrate [RHEA:10336]

Sub-pathway: succinyl-CoA from 2-oxoglutarate (dehydrogenase route)
Step 1 of 1: dihydrolipoyllysine-residue succinyltransferase (EC 2.3.1.61); oxoglutarate dehydrogenase (succinyl-transferring) (EC 1.2.4.2). Genes: BJ970_002759 (A0A840Q9V0)
  N(6)-[(R)-dihydrolipoyl]-L-lysyl-[protein] + succinyl-CoA = N(6)-[(R)-S(8)-succinyldihydrolipoyl]-L-lysyl-[protein] + CoA [RHEA:15213]
  N(6)-[(R)-lipoyl]-L-lysyl-[protein] + 2-oxoglutarate + H(+) = N(6)-[(R)-S(8)-succinyldihydrolipoyl]-L-lysyl-[protein] + CO2 [RHEA:12188]

Sub-pathway: succinate from succinyl-CoA (ligase route)
Step 1 of 1: succinate--CoA ligase (ADP-forming) (EC 6.2.1.5); succinate--CoA ligase (GDP-forming) (EC 6.2.1.4). Genes: sucC (BJ970_002401, A0A840Q4G0), sucD (BJ970_002402, A0A840Q842)
  succinate + ATP + CoA = succinyl-CoA + ADP + phosphate [RHEA:17661]
  GTP + succinate + CoA = succinyl-CoA + GDP + phosphate [RHEA:22120]

Sub-pathway: fumarate from succinate (eukaryal route)
Step 1 of 1: succinate dehydrogenase (EC 1.3.5.1). Genes: BJ970_002555 (A0A840Q5P8)
  a quinone + succinate = fumarate + a quinol [RHEA:40523]

Sub-pathway: (S)-malate from fumarate
Step 1 of 1: fumarate hydratase (EC 4.2.1.2). Genes: fumC (BJ970_001004, A0A840Q0H0)
  (S)-malate = fumarate + H2O [RHEA:12460]

Not placed at a step:
Other members. Genes: BJ970_001318 (A0A840Q0D2)

Pathway: tricarboxylic acid cycle (carbohydrate metabolism) in Saccharopolyspora phatthalungensis.
